Phospholipid biosynthesis in Salidesulfovibrio onnuriiensis IOR2

Genome GCF_008001235.1 (Thermodesulfobacteriota); 7 of 8 orthologous groups present.

- PlsC, 1-acyl-sn-glycerol-3-phosphate acyltransferase (COG0204; EC 2.3.1.51): FGL65_RS14260 (WP_147821946.1, 265 aa), FGL65_RS14385 (WP_147821968.1, 242 aa)
  a 1-acyl-sn-glycero-3-phosphate + an acyl-CoA = a 1,2-diacyl-sn-glycero-3-phosphate + CoA
- CdsA, CDP-diglyceride synthetase (COG0575; EC 2.7.7.41): FGL65_RS14420 (WP_147821975.1, 268 aa)
  a 1,2-diacyl-sn-glycero-3-phosphate + CTP + H(+) = a CDP-1,2-diacyl-sn-glycerol + diphosphate
- Cls, Phosphatidylserine/phosphatidylglycerophosphate/cardiolipin synthase (COG1502; EC 2.7.8.8): FGL65_RS05175 (WP_147819987.1, 252 aa)
  a CDP-1,2-diacyl-sn-glycerol + L-serine = a 1,2-diacyl-sn-glycero-3-phospho-L-serine + CMP + H(+)
- Psd, Phosphatidylserine decarboxylase (COG0688; EC 4.1.1.65): FGL65_RS10800 (WP_147821209.1, 214 aa), FGL65_RS16995 (WP_147822435.1, 407 aa)
  a 1,2-diacyl-sn-glycero-3-phospho-L-serine + H(+) = a 1,2-diacyl-sn-glycero-3-phosphoethanolamine + CO2
- PgsA, Phosphatidylglycerophosphate synthase (COG0558; EC 2.7.8.5): FGL65_RS12905 (WP_250645485.1, 197 aa), FGL65_RS13140 (WP_147821631.1, 194 aa)
  a CDP-1,2-diacyl-sn-glycerol + sn-glycerol 3-phosphate = a 1,2-diacyl-sn-glycero-3-phospho-(1'-sn-glycero-3'-phosphate) + CMP + H(+)
- PgpA, Phosphatidylglycerophosphatase A (COG1267; EC 3.1.3.27): FGL65_RS11390 (WP_147821312.1, 153 aa)
  a 1,2-diacyl-sn-glycero-3-phospho-(1'-sn-glycero-3'-phosphate) + H2O = a 1,2-diacyl-sn-glycero-3-phospho-(1'-sn-glycerol) + phosphate
- PgpB, Membrane-associated phospholipid phosphatase (COG0671; EC 3.1.3.27): FGL65_RS08695 (WP_147820828.1, 202 aa), FGL65_RS10280 (WP_147821117.1, 200 aa)
  a 1,2-diacyl-sn-glycero-3-phospho-(1'-sn-glycero-3'-phosphate) + H2O = a 1,2-diacyl-sn-glycero-3-phospho-(1'-sn-glycerol) + phosphate
Not found in this genome: PlsB (COG2937)
